One subsystem of Path2Models BMID000000141072, a genome-scale metabolic model of Podospora anserina (strain S / ATCC MYA-4624 / DSM 980 / FGSC 10383): 27 reactions and 19 genes.
The model assigns no subsystems; reactions are grouped by the KEGG pathway of their KEGG reaction, so a group may be only a fragment of its pathway. Arrows are two-way because the pipeline did not curate directions.

reaction | equation | compartment | EC | gene rule | PMID
R07486 | 2 H(+) + 5-dehydroavenasterol <=> avenasterol | intracellular | 1.14.21.6, 1.3.3.- | PODANS_7_10650 | -
delta8,24-Cholestadien-3beta-ol delta7-delta8-isomerase | 5alpha-cholesta-7,24-dien-3beta-ol <=> zymosterol | intracellular | 1.1.1.53, 5.3.3.1, 5.3.3.5 | PODANS_7_1670 | -
S-Adenosyl-L-methionine:zymosterol C-methyltransferase | H(+) + fecosterol + S-adenosyl-L-homocysteine <=> S-adenosyl-L-methionine + zymosterol | intracellular | 2.1.1.41 | PODANS_1_15810 | -
R07481 | H(+) + S-adenosyl-L-homocysteine + 24-methylenecycloartanol <=> cycloartenol + S-adenosyl-L-methionine | intracellular | 2.1.1.41 | PODANS_1_15810 | -
5alpha-cholest-7-en-3beta-ol, NADH:oxygen 5-oxidoreductase | 2 H2O + cholesta-5,7-dien-3beta-ol + NAD(+) <=> H(+) + NADH(2-) + dioxygen + 5alpha-cholest-7-en-3beta-ol | intracellular | 1.14.21.6 | PODANS_7_10650 | -
5alpha-cholest-7-en-3beta-ol, NADPH:oxygen 5-oxidoreductase | 2 H2O + NADP(+) + cholesta-5,7-dien-3beta-ol <=> H(+) + dioxygen + NADPH + 5alpha-cholest-7-en-3beta-ol | intracellular | 1.14.21.6, 1.3.3.2 | PODANS_7_10650 | -
5alpha-Cholest-7-en-3beta-ol delta7-delta8-isomerase | 5alpha-cholest-8-en-3beta-ol <=> 5alpha-cholest-7-en-3beta-ol | intracellular | 5.3.3.5 | PODANS_7_1670 | -
sterol,NADPH:oxygen oxidoreductase (14-methyl cleaving) | 4 H2O + formate + 3 NADP(+) + 4α-methyl-5α-ergosta-8,14,24(28)-trien-3β-ol <=> 2 H(+) + obtusifoliol + 3 dioxygen + 3 NADPH | intracellular | 1.14.13.70 | PODANS_1_4470 | -
Cycloeucalenol lyase (cyclopropane-decyclizing) | cycloeucalenol <=> obtusifoliol | intracellular | 5.5.1.9 | PODANS_3_2790 | -
R07509 | 4 H2O + 4α-carboxy-4β-methyl-5α-cholesta-8,24-dien-3β-ol + 3 NADP(+) <=> 2 H(+) + 3 dioxygen + 3 NADPH + 14-demethyllanosterol | intracellular | 1.14.13.72 | PODANS_5_1960 or PODANS_6_6020 | -
4,4-dimethyl-5a-cholesta-8,24-dien-3b-ol:NADP+ D14-oxidoreductase | H(+) + 4,4-dimethyl-5alpha-cholesta-8,14,24-trien-3beta-ol + NADPH <=> NADP(+) + 14-demethyllanosterol | intracellular | 1.3.1.70 | PODANS_7_3210 | -
ergosterol:NADP+ Delta24(24(1))-oxidoreductase | H(+) + ergosta-5,7,22,24(28)-tetraen-3beta-ol + NADPH <=> NADP(+) + ergosterol | intracellular | 1.3.1.71 | PODANS_2_2990 | -
R07506 | H(+) + ergosta-5,7,22,24(28)-tetraen-3beta-ol + NADPH <=> NADP(+) + ergosta-5,7,24(28)-trien-3beta-ol | intracellular | - | PODANS_3_4420 | -
5alpha-cholest-7-en-3beta-ol, NAD(P)H:oxygen 5-oxidoreductase | H(+) + ergosta-5,7,24(28)-trien-3beta-ol + NADPH <=> NADP(+) + episterol | intracellular | 1.14.21.6 | PODANS_7_10650 | -
R07497 | fecosterol <=> episterol | intracellular | - | PODANS_2_11010 | -
R07491 | episterol <=> ergosta-5,7,24(28)-trien-3beta-ol | intracellular | 1.14.21.6 | PODANS_7_10650 | -
R07483 | H(+) + NADPH + 4α-methyl-5α-ergosta-8,14,24(28)-trien-3β-ol <=> NADP(+) + 4α-methyl-5α-ergosta-8,24-dien-3β-ol | intracellular | 1.3.1.70 | PODANS_7_3210 | -
R07484 | 24-methylidenelophenol <=> 4α-methyl-5α-ergosta-8,24-dien-3β-ol | intracellular | 5.3.3.5 | PODANS_7_1670 | -
R07494 | CO(2) + 3-dehydro-4-methylzymosterol + NADPH <=> 4α-carboxy-4β-methyl-5α-cholesta-8,24-dien-3β-ol + NADP(+) | intracellular | 1.1.1.170 | PODANS_1_13320 | -
Lanosterol,NADPH:oxygen oxidoreductase (14-methyl cleaving) | 2 H(+) + 3 dioxygen + lanosterol + 3 NADPH <=> 4,4-dimethyl-5alpha-cholesta-8,14,24-trien-3beta-ol + 4 H2O + formate + 3 NADP(+) | intracellular | 1.14.13.70 | PODANS_1_4470 | -
4alpha-methylzymosterol:NADP+ 3-oxidoreductase | H(+) + 3-dehydro-4-methylzymosterol + NADPH <=> 4alpha-methylzymosterol + NADP(+) | intracellular | 1.1.1.270 | PODANS_4_8110 | -
presqualene-diphosphate diphosphate-lyase (reducing, squalene-forming) | H(+) + presqualene diphosphate + NADPH <=> diphosphate(3-) + squalene + NADP(+) | intracellular | 1.3.1.-, 1.3.1.96, 2.5.1.21 | PODANS_5_4960 | -
squalene,NADPH:oxygen oxidoreductase (2,3-epoxidizing) | H(+) + squalene + dioxygen + NADPH <=> (S)-2,3-epoxysqualene + H2O + NADP(+) | intracellular | 1.14.13.132, 1.14.99.7 | PODANS_6_5940 | -
(S)-2,3-Epoxysqualene mutase (cyclizing, lanosterol-forming) | (S)-2,3-epoxysqualene <=> lanosterol | intracellular | 5.4.99.7 | PODANS_2_7490 | -
farnesyl-diphosphate:farnesyl-diphosphate farnesyltransferase | 2 Farnesyl diphosphate <=> diphosphate(3-) + presqualene diphosphate | intracellular | 2.5.1.-, 2.5.1.103, 2.5.1.21, 2.5.1.96 | PODANS_5_4960 | -
cholesterol ester acylhydrolase | H2O + cholesterol ester <=> cholesterol + fatty acid anion | intracellular | 3.1.1.13 | PODANS_5_4780 | -
Acyl-CoA:cholesterol O-acyltransferase | cholesterol + acyl-CoA <=> CoA + cholesterol ester | intracellular | 2.3.1.26 | PODANS_2_3980 or PODANS_4_2360 | -

Subsystem: Steroid biosynthesis